Bv6_153540_qoyx targets
Beta vulgaris, PlantRegMap

Method: promoter scan with the factor's binding motif, no further support

Genes with the motif in their promoter (204):
Bv1_001300_zice, Bv1_002970_spiz, Bv1_003770_dufx, Bv1_004041z10, Bv1_004490_tyfq, Bv1_005870_ipmu, Bv1_008230_xjsc, Bv1_009720_touh, Bv1_009780_knda, Bv1_010430_zhxn, Bv1_011261z78, Bv1_011370_emye, Bv1_012340_eawy, Bv1_012991z140, Bv1_013770_txks, Bv1_014050_zuph, Bv1_015270_jcra, Bv1_015281z225, Bv1_021350_xamm, Bv2_026160_ayrg, Bv2_029750_ztui, Bv2_029950_isqu, Bv2_030750_hhra, Bv2_031840_zzro, Bv2_034250_icdi,
Bv2_035200_axph, Bv2_035540_ssmj, Bv2_036160_jdwe, Bv2_036880_ugrg, Bv2_037020_gwtu, Bv2_042960_jgtx, Bv2_043440_wnhq, Bv2_044280_awpc, Bv2_044890_mzrg, Bv2_045540_irrp, Bv2_046550_fooj, Bv3_056010_kkfz, Bv3_056090_pfgw, Bv3_056320_wfdf, Bv3_056490_hthk, Bv3_058011z740, Bv3_059381z757, Bv3_064510_cuhj, Bv3_065490_nptx, Bv3_066870_nimt, Bv3_067010_nsjf, Bv3_070111z915, Bv3_070240_ynug, Bv3_070421z924, Bv4_073300_swaf,
Bv4_075030_shqh, Bv4_075980_knjf, Bv4_078970_jxen, Bv4_085810_guff, Bv4_086340_qohc, Bv4_086881z1099, Bv4_087311z1113, Bv4_087870_tzem, Bv4_088380_qpyy, Bv4_089290_ntut, Bv4_090530_xrpq, Bv4_091640_jzzg, Bv4_092160_nehd, Bv4_092470_rhio, Bv4_093720_guiw, Bv4_095870_xpij, Bv4_096540_yuqk, Bv4_097100_oxei, Bv5_099100_cywa, Bv5_100740_hrph, Bv5_101660_duji, Bv5_103120_gesq, Bv5_103710_xayd, Bv5_105390_rkte, Bv5_108011z1408,
Bv5_110430_foay, Bv5_112710_hchx, Bv5_112740_owis, Bv5_113370_prre, Bv5_113490_ycep, Bv5_114080_niji, Bv5_114870_kdec, Bv5_116490_hjuo, Bv5_116630_kkzn, Bv5_118400_mdpi, Bv5_119490_sxrk, Bv5_120230_imkw, Bv5_122361z1667, Bv5_123370_phyi, Bv5_126120_rcrk, Bv6_127460_ewwh, Bv6_129080_jdpk, Bv6_130490_iccr, Bv6_130530_chnx, Bv6_132020_dpzf, Bv6_132580_zkyr, Bv6_133621z1811, Bv6_134710_xdkd, Bv6_136410_nzix, Bv6_136411z1823,
Bv6_137890_rwtq, Bv6_138440_etph, Bv6_140540_erxr, Bv6_140900_ptsg, Bv6_141480_jodu, Bv6_142080_zhow, Bv6_143211z2004, Bv6_143630_eesw, Bv6_144810_nagt, Bv6_145220_fdfu, Bv6_145690_mtzt, Bv6_145890_wiyw, Bv6_146590_knhj, Bv6_148610_fkmn, Bv6_156311z2251, Bv7_158390_fsih, Bv7_159230_gdfc, Bv7_159260_fewn, Bv7_161151z2311, Bv7_161151z2314, Bv7_163190_kgqm, Bv7_163400_unwa, Bv7_163411z2367, Bv7_164090_efhj, Bv7_164380_ipye,
Bv7_164700_dmzc, Bv7_166501z2519, Bv7_167140_uxow, Bv7_167330_wpyy, Bv7_168680_oihj, Bv7_169690_ayhu, Bv7_172260_kauc, Bv7_175190_pdhi, Bv7_177350_yaxh, Bv7_177381z2630, Bv7_178510_adqf, Bv8_181640_agnq, Bv8_183060_rsmc, Bv8_183440_worc, Bv8_185190_wyik, Bv8_187870_rmex, Bv8_188700_tujs, Bv8_189770_rirw, Bv8_190110_rmza, Bv8_190950_fsqw, Bv8_191450_rzyi, Bv8_193570_nkfe, Bv8_196560_wyic, Bv8_197270_cziz, Bv8_197380_otqh,
Bv8_198830_apzz, Bv8_199790_stmg, Bv8_200450_egkz, Bv9_203220_ehzd, Bv9_204990_pdpo, Bv9_205300_owdw, Bv9_205350_tnse, Bv9_206930_ritx, Bv9_207260_kiyi, Bv9_208000_fcya, Bv9_208410_gzqk, Bv9_210010_fiwa, Bv9_213630_fywn, Bv9_214170_mhkk, Bv9_214430_ofui, Bv9_216281z3313, Bv9_221860_khaw, Bv9_222900_shxa, Bv9_222940_kpqh, Bv9_224830_gqmy, Bv_003450_iwad, Bv_004880_wraw, Bv_005680_ikut, Bv_008821z271, Bv_009290_qcyw,
Bv_009370_qwwe, Bv_011390_uxad, Bv_011400_zjxr, Bv_018781z1000, Bv_019261z1118, Bv_019350_uwer, Bv_022161z1673, Bv_024571z2136, Bv_026651z2591, Bv_027621z2823, Bv_028851z3105, Bv_029201z3178, Bv_032561z4118, Bv_032871z4260, Bv_032951z4286, Bv_033181z4353, Bv_035831z5292, Bv_036241z5460, Bv_037321z5903, Bv_037981z6199, Bv_038201z6317, Bv_038291z6358, Bv_038561z6492, Bv_039391z6860, Bv_040181z7255,
Bv_040601z7494, Bv_040731z7548, Bv_042271z8562, Bv_042691z8885
